# Carbohydrate metabolism > starch metabolism > degradation > sugar translocation

Organism: Brachypodium distachyon
Source: MapMan bin assignment (PLAZA 5.0)

Carbohydrate metabolism > starch metabolism > degradation > sugar translocation > maltose transporter (MEX) (2):
- LOC100844045 (maltose excess protein 1-like, chloroplastic)
- LOC104581423 (maltose excess protein 1-like, chloroplastic)

Carbohydrate metabolism > starch metabolism > degradation > sugar translocation > glucose transporter (GlcT) (1):
LOC100834792

Identifier: 3.2.3.4
Parent bin: Carbohydrate metabolism > starch metabolism > degradation
Child terms with annotated genes: Carbohydrate metabolism > starch metabolism > degradation > sugar translocation > maltose transporter (MEX) (2); Carbohydrate metabolism > starch metabolism > degradation > sugar translocation > glucose transporter (GlcT) (1)
